A KEGG organism pathway
Organism: Pterocles gutturalis (yellow-throated sandgrouse) (Eukaryotes > Animals > Birds > other Neoaves)
The steps and any description are KEGG's general ones. This genome's genes are matched to them by orthology.

## Reaction sequence 1
1) UDP-glucose <=> UDP-glucuronate. UDP-glucose + H2O + 2 NAD+ <=> UDP-glucuronate + 2 NADH + 2 H+ (R00286, EC 1.1.1.22). Catalysed by UDPglucose 6-dehydrogenase: UGDH (104458482).
2) UDP-glucuronate <=> beta-D-Glucuronoside. UDP-glucuronate + ROH <=> UDP + beta-D-Glucuronoside (R01383, EC 2.4.1.17). Catalysed by glucuronosyltransferase: 104465583, 104465932, 104465935, 104466299, 104471119.
3) beta-D-Glucuronoside => D-Glucuronate. H2O + beta-D-Glucuronoside <=> D-Glucuronate + Alcohol (R01478, EC 3.2.1.31). Catalysed by klotho: KL (104472225).
4) D-Glucuronate <=> L-Gulonate. L-Gulonate + NADP+ <=> D-Glucuronate + NADPH + H+ (R01481, EC 1.1.1.2). Catalysed by alcohol dehydrogenase (NADP+): AKR1A1 (104458979).
5) L-Gulonate <=> 3-Dehydro-L-gulonate. L-Gulonate + NAD+ <=> 3-Dehydro-L-gulonate + NADH + H+ (R02640, EC 1.1.1.45). Catalysed by L-gulonate 3-dehydrogenase: CRYL1 (104457915).
6) 3-Dehydro-L-gulonate <=> L-Xylulose. 3-Dehydro-L-gulonate <=> L-Xylulose + CO2 (R01905, EC 4.1.1.34). Catalysed by dehydro-L-gulonate decarboxylase: BKGD (104458684).
7) L-Xylulose <=> Xylitol. Xylitol + NADP+ <=> L-Xylulose + NADPH + H+ (R01904, EC 1.1.1.10). Catalysed by L-xylulose reductase: DCXR (104463009).
8) Xylitol <=> D-Xylulose. Xylitol + NAD+ <=> D-Xylulose + NADH + H+ (R01896, EC 1.1.1.14). Catalysed by L-iditol 2-dehydrogenase: SORD (104468823).
9) D-Xylulose <=> D-Xylulose 5-phosphate. ATP + D-Xylulose <=> ADP + D-Xylulose 5-phosphate (R01639, EC 2.7.1.17). Catalysed by xylulokinase: XYLB (104470533).

## Further reactions
- D-Glucose 1-phosphate => UDP-glucose. UTP + D-Glucose 1-phosphate <=> Diphosphate + UDP-glucose (R00289, EC 2.7.7.9). Catalysed by UTP--glucose-1-phosphate uridylyltransferase: UGP2 (104472080).
- Xylitol <=> D-Xylose. Xylitol + NADP+ <=> D-Xylose + NADPH + H+ (R01431, EC 1.1.1.21). Catalysed by aldehyde reductase: 104457700, 104460911, 104464432, 104469779.
- D-Ribulose 5-phosphate <=> D-Xylulose 5-phosphate (R01529, EC 5.1.3.1). Catalysed by ribulose-phosphate 3-epimerase: RPE (104460191).
- D-Ribulose <=> D-Ribulose 5-phosphate. ATP + D-Ribulose <=> ADP + D-Ribulose 5-phosphate (R01526, EC 2.7.1.47). Catalysed by D-ribulokinase: FGGY (104472065).
- L-Arabitol <=> L-Arabinose. L-Arabitol + NAD+ <=> L-Arabinose + NADH + H+ (R01758, EC 1.1.1.21). Catalysed by aldehyde reductase: 104457700, 104460911, 104464432, 104469779.
- L-Arabitol <=> L-Arabinose. L-Arabitol + NADP+ <=> L-Arabinose + NADPH + H+ (R01759, EC 1.1.1.21). Catalysed by aldehyde reductase: 104457700, 104460911, 104464432, 104469779.
- D-Ribitol 5-phosphate <=> CDP-ribitol. CTP + D-Ribitol 5-phosphate <=> Diphosphate + CDP-ribitol (R02921, EC 2.7.7.40). Catalysed by D-ribitol-5-phosphate cytidylyltransferase: CRPPA (104469222).

Name of this pathway: Pentose and glucuronate interconversions - Pterocles gutturalis (yellow-throated sandgrouse)
KEGG pathway pguu00040
Class: Metabolism > Carbohydrate metabolism

## Modules complete in this genome
- Glucuronate pathway (uronate pathway) (M00014)
